A KEGG organism pathway
Organism: Desulfurococcus amylolyticus 1221n (Prokaryotes > Archaea > Thermoproteota > Desulfurococcus)
Derived from the reference map by orthology, which does not show that the pathway is active here.

Reactions:
  beta-Alanine <=> 3-Oxopropanoate. beta-Alanine + 2-Oxoglutarate <=> 3-Oxopropanoate + L-Glutamate (R00908, EC 2.6.1.19). Catalysed by 4-aminobutyrate aminotransferase: DKAM_0124, DKAM_1380.
  beta-Alanine => D-4'-Phosphopantothenate. ATP + (R)-4-Phosphopantoate + beta-Alanine <=> AMP + Diphosphate + D-4'-Phosphopantothenate (R09379, EC 6.3.2.36). Catalysed by 4-phosphopantoate---beta-alanine ligase: DKAM_0336.
  L-Aspartate => beta-Alanine. L-Aspartate <=> beta-Alanine + CO2 (R00489, EC 4.1.1.11). Catalysed by tyrosine decarboxylase / aspartate 1-decarboxylase: DKAM_0021.

This pathway is beta-Alanine metabolism - Desulfurococcus amylolyticus 1221n.
KEGG pathway dka00410
Class: Metabolism > Metabolism of other amino acids
